# Toluene degradation - Aurantimicrobium photophilum
KEGG pathway aum00623
Organism: Aurantimicrobium photophilum (Prokaryotes > Bacteria > Actinomycetota > Aurantimicrobium)
Genes are placed on KEGG's reference pathway by orthology. The organism may not use every step.
Class: Metabolism > Xenobiotics biodegradation and metabolism

[Reactions]
  Benzaldehyde => Benzoate. Benzaldehyde + NAD+ + H2O <=> Benzoate + NADH + H+ (R01419, EC 1.2.1.28). Catalysed by benzaldehyde dehydrogenase (NAD): AURMO_01279.
  3-Hydroxybenzaldehyde => 3-Hydroxybenzoate. 3-Hydroxybenzaldehyde + NAD+ + H2O <=> 3-Hydroxybenzoate + NADH + H+ (R07667, EC 1.2.1.28). Catalysed by benzaldehyde dehydrogenase (NAD): AURMO_01279.
  4-Cresol => 4-Hydroxybenzaldehyde. 4-Cresol + 4 Oxidized azurin + H2O <=> 4-Hydroxybenzaldehyde + 4 Reduced azurin + 4 H+ (R02675, EC 1.17.9.1). Catalysed by 4-cresol dehydrogenase (hydroxylating) flavoprotein subunit: AURMO_00038.
  4-Hydroxybenzaldehyde => 4-Hydroxybenzoate. 4-Hydroxybenzaldehyde + NAD+ + H2O <=> 4-Hydroxybenzoate + NADH + H+ (R01293, EC 1.2.1.28). Catalysed by benzaldehyde dehydrogenase (NAD): AURMO_01279.
  3-Chloro-2-methyldienelactone => 3-Chloro-2-methylmaleylacetate. 3-Chloro-2-methyldienelactone + H2O <=> 3-Chloro-2-methylmaleylacetate (R09220, EC 3.1.1.45). Catalysed by carboxymethylenebutenolidase: AURMO_00099.
  2-Chloro-5-methyl-cis-dienelactone => 2-Chloro-5-methylmaleylacetate. 2-Chloro-5-methyl-cis-dienelactone + H2O <=> 2-Chloro-5-methylmaleylacetate (R09222, EC 3.1.1.45). Catalysed by carboxymethylenebutenolidase: AURMO_00099.
  2,4-Dimethylphenol => 4-Hydroxy-3-methylbenzaldehyde. 2,4-Dimethylphenol + 4 Oxidized azurin + H2O <=> 4-Hydroxy-3-methylbenzaldehyde + 4 Reduced azurin + 4 H+ (R11194, EC 1.17.9.1). Catalysed by 4-cresol dehydrogenase (hydroxylating) flavoprotein subunit: AURMO_00038.
